A KEGG organism pathway
Organism: Eubacterium siraeum V10Sc8a (Prokaryotes > Bacteria > Clostridia > unclassified Oscillospiraceae)
Projected from a reference pathway through KEGG orthologs, so not all of it need apply to this organism.

Reaction sequence 1 (genes listed for only part of it):
Step 1: 5-Phospho-alpha-D-ribose 1-diphosphate <=> 1-(5-Phospho-D-ribosyl)-ATP. 1-(5-Phospho-D-ribosyl)-ATP + Diphosphate <=> ATP + 5-Phospho-alpha-D-ribose 1-diphosphate (R01071, EC 2.4.2.17). Catalysed by ATP phosphoribosyltransferase: ES1_21990; ATP phosphoribosyltransferase regulatory subunit: ES1_22000.
Step 2: 1-(5-Phospho-D-ribosyl)-ATP => Phosphoribosyl-AMP. Reaction R04035. No gene is listed for this step.
Step 3: Phosphoribosyl-AMP => 5-(5-Phospho-D-ribosylaminoformimino)-1-(5-phosphoribosyl)-imidazole-4-carboxamide. Phosphoribosyl-AMP + H2O <=> 5-(5-Phospho-D-ribosylaminoformimino)-1-(5-phosphoribosyl)-imidazole-4-carboxamide (R04037, EC 3.5.4.19). Catalysed by phosphoribosyl-AMP cyclohydrolase: ES1_21900.
Step 4: 5-(5-Phospho-D-ribosylaminoformimino)-1-(5-phosphoribosyl)-imidazole-4-carboxamide <=> N-(5'-Phospho-D-1'-ribulosylformimino)-5-amino-1-(5''-phospho-D-ribosyl)-4-imidazolecarboxamide (R04640, EC 5.3.1.16). Catalysed by phosphoribosylformimino-5-aminoimidazole carboxamide ribotide isomerase: ES1_21930.
Step 5: N-(5'-Phospho-D-1'-ribulosylformimino)-5-amino-1-(5''-phospho-D-ribosyl)-4-imidazolecarboxamide => D-erythro-1-(Imidazol-4-yl)glycerol 3-phosphate. N-(5'-Phospho-D-1'-ribulosylformimino)-5-amino-1-(5''-phospho-D-ribosyl)-4-imidazolecarboxamide + L-Glutamine <=> D-erythro-1-(Imidazol-4-yl)glycerol 3-phosphate + 1-(5'-Phosphoribosyl)-5-amino-4-imidazolecarboxamide + L-Glutamate (R04558, EC 4.3.2.10). Catalysed by imidazole glycerol-phosphate synthase subunit HisF: ES1_21910; imidazole glycerol-phosphate synthase subunit HisH: ES1_21950.
Step 6: D-erythro-1-(Imidazol-4-yl)glycerol 3-phosphate => 3-(Imidazol-4-yl)-2-oxopropyl phosphate. D-erythro-1-(Imidazol-4-yl)glycerol 3-phosphate <=> 3-(Imidazol-4-yl)-2-oxopropyl phosphate + H2O (R03457, EC 4.2.1.19). Catalysed by imidazoleglycerol-phosphate dehydratase: ES1_21960.
Step 7: 3-(Imidazol-4-yl)-2-oxopropyl phosphate <=> L-Histidinol phosphate. L-Histidinol phosphate + 2-Oxoglutarate <=> 3-(Imidazol-4-yl)-2-oxopropyl phosphate + L-Glutamate (R03243, EC 2.6.1.9). Catalysed by histidinol-phosphate aminotransferase: ES1_21970.
Step 8: L-Histidinol phosphate => L-Histidinol. L-Histidinol phosphate + H2O <=> L-Histidinol + Orthophosphate (R03013, EC 3.1.3.15). Catalysed by histidinol-phosphatase (PHP family): ES1_16280.
Step 9: L-Histidinol => L-Histidinal. L-Histidinol + NAD+ <=> L-Histidinal + NADH + H+ (R03012, EC 1.1.1.23). Catalysed by histidinol dehydrogenase: ES1_21980.
Step 10: L-Histidinal => L-Histidine. L-Histidinal + H2O + NAD+ <=> L-Histidine + NADH + H+ (R01163, EC 1.1.1.23). Catalysed by histidinol dehydrogenase: ES1_21980.

The pathway described above: Histidine metabolism - Eubacterium siraeum V10Sc8a
KEGG pathway esr00340
Class: Metabolism > Amino acid metabolism
